A KEGG organism pathway
Organism: Streptococcus porcinus (Prokaryotes > Bacteria > Bacilli > Streptococcus)
The steps and any description are KEGG's general ones. This genome's genes are matched to them by orthology.

## Reaction sequence 1
(1) L-Serine => O-Acetyl-L-serine. L-Serine + Acetyl-CoA <=> O-Acetyl-L-serine + CoA (R00586, EC 2.3.1.30). Catalysed by serine O-acetyltransferase: cysE (NCTC10925_00342).
(2) O-Acetyl-L-serine + Hydrogen sulfide => L-Cysteine. O-Acetyl-L-serine + Hydrogen sulfide <=> L-Cysteine + Acetate (R00897, EC 2.5.1.47). Catalysed by cysteine synthase: cysK (NCTC10925_01510).

## Further reactions
* 3'-Phosphoadenylyl sulfate => Adenylyl sulfate. 3'-Phosphoadenylyl sulfate + H2O <=> Adenylyl sulfate + Orthophosphate (R00508, EC 3.1.3.7). Catalysed by bifunctional oligoribonuclease and PAP phosphatase NrnA: nrnA (NCTC10925_01202).

Name of this pathway: Sulfur metabolism - Streptococcus porcinus
KEGG pathway spoc00920
Class: Metabolism > Energy metabolism

Sulfur is an essential element for life and the metabolism of organic sulfur compounds plays an important role in the global sulfur cycle. Sulfur occurs in various oxidation states ranging from +6 in sulfate to -2 in sulfide (H2S). Sulfate reduction can occur in both an energy consuming assimilatory pathway and an energy producing dissimilatory pathway. The assimilatory pathway, which is found in a wide range of organisms, produces reduced sulfur compounds for the biosynthesis of S-containing amino acids and does not lead to direct excretion of sulfide. In the dissimilatory pathway, which is restricted to obligatory anaerobic bacterial and archaeal lineages, sulfate (or sulfur) is the terminal electron acceptor of the respiratory chain producing large quantities of inorganic sulfide. Both pathways start from the activation of sulfate by reaction with ATP to form adenylyl sulfate (APS). In the assimilatory pathway APS is converted to 3'-phosphoadenylyl sulfate (PAPS) and then reduced to sulfite, and sulfite is further reduced to sulfide by the assimilatory sulfite reductase. In the dissimilatory pathway APS is directly reduced to sulfite, and sulfite is further reduced to sulfide by the dissimilatory sulfite reductase. The capacity for oxidation of sulfur is quite widespread among bacteria and archaea, comprising phototrophs and chemolithoautotrophs. The SOX (sulfur-oxidation) system is a well-known sulfur oxidation pathway and is found in both photosynthetic and non-photosynthetic sulfur-oxidizing bacteria. Green sulfur bacteria and purple sulfur bacteria carry out anoxygenic photosynthesis with reduced sulfur compounds such as sulfide and elemental sulfur, as well as thiosulfate (in some species with the SOX system), as the electron donor for photoautotrophic growth. In some chemolithoautotrophic sulfur oxidizers (such as Thiobacillus denitrificans), it has been suggested that dissimilatory sulfur reduction enzymes operate in the reverse direction, forming a sulfur oxidation pathway from sulfite to APS and then to sulfate.

## Modules complete in this genome
* Cysteine biosynthesis, serine => cysteine (M00021)
